Organism: Streptomyces odorifer. Proteins placed by automatic annotation (unreviewed entries).

Member: D-alanine--D-alanine ligase (EC 6.3.2.4). Genes: ddl (G6W59_15720, A0A7Y6F2G7)
  2 D-alanine + ATP = D-alanyl-D-alanine + ADP + phosphate + H(+) [RHEA:11224]
Member: UDP-N-acetylmuramate dehydrogenase (EC 1.3.1.98). Genes: murB (G6W59_29585, A0A7Y6F5S7)
  UDP-N-acetyl-alpha-D-muramate + NADP(+) = UDP-N-acetyl-3-O-(1-carboxyvinyl)-alpha-D-glucosamine + NADPH + H(+) [RHEA:12248]
Member: UDP-N-acetylmuramoyl-L-alanine--D-glutamate ligase (EC 6.3.2.9). Genes: murD (G6W59_17810, A0A7Y6CAR7)
  UDP-N-acetyl-alpha-D-muramoyl-L-alanine + D-glutamate + ATP = UDP-N-acetyl-alpha-D-muramoyl-L-alanyl-D-glutamate + ADP + phosphate + H(+) [RHEA:16429]
Member: UDP-N-acetylglucosamine 1-carboxyvinyltransferase (EC 2.5.1.7). Genes: murA (G6W59_23290, A0A7Y6F3H5)
  phosphoenolpyruvate + UDP-N-acetyl-alpha-D-glucosamine = UDP-N-acetyl-3-O-(1-carboxyvinyl)-alpha-D-glucosamine + phosphate [RHEA:18681]
Member: UDP-N-acetylmuramate--L-alanine ligase (EC 6.3.2.8). Genes: murC (G6W59_09750, A0A7Y6C7R5)
  UDP-N-acetyl-alpha-D-muramate + L-alanine + ATP = UDP-N-acetyl-alpha-D-muramoyl-L-alanine + ADP + phosphate + H(+) [RHEA:23372]
Member: UDP-N-acetylmuramoyl-L-alanyl-D-glutamate--2,6-diaminopimelate ligase (EC 6.3.2.13). Genes: murE (G6W59_17795, A0A7Y6F316)
  UDP-N-acetyl-alpha-D-muramoyl-L-alanyl-D-glutamate + meso-2,6-diaminopimelate + ATP = UDP-N-acetyl-alpha-D-muramoyl-L-alanyl-gamma-D-glutamyl-meso-2,6-diaminopimelate + ADP + phosphate + H(+) [RHEA:23676]
Member: UDP-N-acetylmuramoyl-tripeptide--D-alanyl-D-alanine ligase (EC 6.3.2.10). Genes: murF (G6W59_17910, A0A7Y6CAY5), murF (G6W59_17800, A0A7Y6F2X1)
  D-alanyl-D-alanine + UDP-N-acetyl-alpha-D-muramoyl-L-alanyl-gamma-D-glutamyl-meso-2,6-diaminopimelate + ATP = UDP-N-acetyl-alpha-D-muramoyl-L-alanyl-gamma-D-glutamyl-meso-2,6-diaminopimeloyl-D-alanyl-D-alanine + ADP + phosphate + H(+) [RHEA:28374]
Member: phospho-N-acetylmuramoyl-pentapeptide-transferase (EC 2.7.8.13). Genes: mraY (G6W59_17805, A0A7Y6F1X6)
  UDP-N-acetyl-alpha-D-muramoyl-L-alanyl-gamma-D-glutamyl-meso-2,6-diaminopimeloyl-D-alanyl-D-alanine + di-trans,octa-cis-undecaprenyl phosphate = di-trans,octa-cis-undecaprenyl diphospho-N-acetyl-alpha-D-muramoyl-L-alanyl-D-glutamyl-meso-2,6-diaminopimeloyl-D-alanyl-D-alanine + UMP [RHEA:28386]
Member: undecaprenyldiphospho-muramoylpentapeptide beta-N-acetylglucosaminyltransferase (EC 2.4.1.227). Genes: murG (G6W59_05625, A0A7Y6F154), murG (G6W59_29710, A0A7Y6F5U0)
  di-trans,octa-cis-undecaprenyl diphospho-N-acetyl-alpha-D-muramoyl-L-alanyl-D-glutamyl-meso-2,6-diaminopimeloyl-D-alanyl-D-alanine + UDP-N-acetyl-alpha-D-glucosamine = di-trans,octa-cis-undecaprenyl diphospho-[N-acetyl-alpha-D-glucosaminyl-(1->4)]-N-acetyl-alpha-D-muramoyl-L-alanyl-D-glutamyl-meso-2,6-diaminopimeloyl-D-alanyl-D-alanine + UDP + H(+) [RHEA:31227]
Member: lipid II isoglutaminyl synthase (glutamine-hydrolyzing) (EC 6.3.5.13); glutaminase (EC 3.5.1.2). Genes: gatD (G6W59_13745, A0A7Y6C979)
  beta-D-GlcNAc-(1->4)-Mur2Ac(oyl-L-Ala-gamma-D-Glu-L-Lys-D-Ala-D-Ala)-di-trans,octa-cis-undecaprenyl diphosphate + L-glutamine + ATP + H2O = beta-D-GlcNAc-(1->4)-Mur2Ac(oyl-L-Ala-D-isoglutaminyl-L-Lys-D-Ala-D-Ala)-di-trans,octa-cis-undecaprenyl diphosphate + L-glutamate + ADP + phosphate + H(+) [RHEA:57928]
  L-glutamine + H2O = L-glutamate + NH4(+) [RHEA:15889]
Member: lipid II isoglutaminyl synthase (glutamine-hydrolyzing) (EC 6.3.5.13). Genes: murT (G6W59_13750, A0A7Y6C9E8)
  beta-D-GlcNAc-(1->4)-Mur2Ac(oyl-L-Ala-gamma-D-Glu-L-Lys-D-Ala-D-Ala)-di-trans,octa-cis-undecaprenyl diphosphate + L-glutamine + ATP + H2O = beta-D-GlcNAc-(1->4)-Mur2Ac(oyl-L-Ala-D-isoglutaminyl-L-Lys-D-Ala-D-Ala)-di-trans,octa-cis-undecaprenyl diphosphate + L-glutamate + ADP + phosphate + H(+) [RHEA:57928]
  beta-D-GlcNAc-(1->4)-Mur2Ac(oyl-L-Ala-gamma-D-O-P-Glu-L-Lys-D-Ala-D-Ala)-di-trans,octa-cis-undecaprenyl diphosphate + NH4(+) = beta-D-GlcNAc-(1->4)-Mur2Ac(oyl-L-Ala-D-isoglutaminyl-L-Lys-D-Ala-D-Ala)-di-trans,octa-cis-undecaprenyl diphosphate + phosphate + H(+) [RHEA:57932]
  beta-D-GlcNAc-(1->4)-Mur2Ac(oyl-L-Ala-gamma-D-Glu-L-Lys-D-Ala-D-Ala)-di-trans,octa-cis-undecaprenyl diphosphate + ATP = beta-D-GlcNAc-(1->4)-Mur2Ac(oyl-L-Ala-gamma-D-O-P-Glu-L-Lys-D-Ala-D-Ala)-di-trans,octa-cis-undecaprenyl diphosphate + ADP [RHEA:59488]
Other members. Genes: G6W59_04175 (A0A7Y6C7A2), G6W59_19355 (A0A7Y6CBB9), G6W59_17475 (A0A7Y6CC69), G6W59_19360 (A0A7Y6CCK9), G6W59_04520 (A0A7Y6EZN7)

Pathway: peptidoglycan biosynthesis (cell wall biogenesis) in Streptomyces odorifer.
